Pathway: Vitamin B6 metabolism - Paenibacillus litoralis MBLB4367
KEGG pathway plir00750
Organism: Paenibacillus litoralis MBLB4367 (Prokaryotes > Bacteria > Bacilli > Caryophanales)
The steps and any description are KEGG's general ones. This genome's genes are matched to them by orthology.
Only part of this genome's gene assignments is listed here.
Class: Metabolism > Metabolism of cofactors and vitamins

## Reactions
- D-Ribose 5-phosphate + D-Glyceraldehyde 3-phosphate + L-Glutamine => Pyridoxal phosphate. D-Ribose 5-phosphate + D-Glyceraldehyde 3-phosphate + L-Glutamine <=> Pyridoxal phosphate + L-Glutamate + 3 H2O + Orthophosphate (R10089, EC 4.3.3.6). Catalysed by pyridoxal 5'-phosphate synthase pdxS subunit: pdxS (ACKGJP_00080).
